MapMan bin: External stimuli response > light > UV-A/blue light > cryptochrome-mediated photoperception
Species: Brachypodium distachyon
Database: MapMan bin assignment (PLAZA 5.0)
Identifier: 26.1.2.1
Parent bin: External stimuli response > light > UV-A/blue light
Child terms with annotated genes: External stimuli response > light > UV-A/blue light > cryptochrome-mediated photoperception > cryptochrome photoreceptor (CRY) (4); External stimuli response > light > UV-A/blue light > cryptochrome-mediated photoperception > transcriptional regulator (CIB) (17); External stimuli response > light > UV-A/blue light > cryptochrome-mediated photoperception > cryptochrome-signalling inhibitor (BIC) (2)

External stimuli response > light > UV-A/blue light > cryptochrome-mediated photoperception > cryptochrome photoreceptor (CRY) (4):
LOC100833505, LOC100838321, LOC100839051, LOC100845878

External stimuli response > light > UV-A/blue light > cryptochrome-mediated photoperception > transcriptional regulator (CIB) (17):
- LOC100836200 (transcription factor bHLH49)
- LOC100829992 (transcription factor bHLH49)
- LOC100838672 (transcription factor bHLH77)
- LOC100827822 (transcription factor BHLH089)
- LOC100833546 (transcription factor bHLH78)
- LOC100845245 (transcription factor bHLH74)
- LOC100846367 (transcription factor BHLH094)
- LOC100837321 (transcription factor BHLH089)
- LOC100836886 (transcription factor bHLH78)
- LOC100822174 (transcription factor BEE 1)
- LOC100822236 (transcription factor bHLH63)
- LOC100831834 (transcription factor bHLH76)
- LOC100827096 (transcription factor bHLH62)
- LOC100824416 (transcription factor bHLH137)
- Bradi1g69193
- LOC100823833 (transcription factor bHLH48)
- LOC100844897 (transcription factor bHLH49)

External stimuli response > light > UV-A/blue light > cryptochrome-mediated photoperception > cryptochrome-signalling inhibitor (BIC) (2):
- LOC100845821 (protein BIC2)
- LOC100823432 (protein BIC1)
